Urate degradation in Sporolactobacillus inulinus CASD

Class: Purine metabolism. Proteins placed by automatic annotation (unreviewed entries).

Sub-pathway: (S)-allantoin from urate
Step 3 of 3: 2-oxo-4-hydroxy-4-carboxy-5-ureidoimidazoline decarboxylase (EC 4.1.1.97). Genes: SINU_04570 (A0A0U1QQL6)
  5-hydroxy-2-oxo-4-ureido-2,5-dihydro-1H-imidazole-5-carboxylate + H(+) = (S)-allantoin + CO2 [RHEA:26301]
